2-carboxy-1,4-naphthoquinol biosynthesis in Aureococcus anophagefferens
Subsystem of phaeogem Aureococcus anophagefferens, a genome-scale metabolic model of Aureococcus anophagefferens. It holds 5 reactions and 3 genes.

reaction | equation | compartment | EC | gene rule | PMID
Chorismate hydroxymutase | chorismate ⇌ isochorismate | cytosol | - | EGB07658 | -
2-succinyl-5-enolpyruvyl-6-hydroxy-3-cyclohexene-1-carboxylate | H+ + isochorismate + 2-oxoglutarate → 2-succinyl-5-enolpyruvoyl-6-hydroxy-3-cyclohexene-1-carboxylate + CO2 | cytosol | - | EGB07658 | -
2-succinyl-6-hydroxy-2,4-cyclohexadiene-1-carboxylate synthase | 2-succinyl-5-enolpyruvoyl-6-hydroxy-3-cyclohexene-1-carboxylate → (1R,6R)-6-hydroxy-2-succinylcyclohexa-2,4-diene-1-carboxylate + pyruvate | cytosol | - | (EGB07658) or (EGB07335) | -
O-succinylbenzoate-CoA synthase | (1R,6R)-6-hydroxy-2-succinylcyclohexa-2,4-diene-1-carboxylate → 2-succinylbenzoate + H2O | cytosol | - | EGB07658 | -
O-Succinylbenzoate:CoA ligase (AMP-forming) | ATP + 2-succinylbenzoate + CoA → AMP + diphosphate + 4-(2'-carboxyphenyl)-4-oxobutyryl-CoA | cytosol | - | EGB02370 | -